Hydrogen sulfide biosynthesis in Chthoniobacter flavus Ellin428

Class: Sulfur metabolism. Proteins placed by automatic annotation (unreviewed entries).

Sub-pathway: sulfite from sulfate
Step 2 of 3: adenylyl-sulfate kinase (EC 2.7.1.25). Genes: cysC (CfE428DRAFT_4547, B4D6K7)
  adenosine 5'-phosphosulfate + ATP = 3'-phosphoadenylyl sulfate + ADP + H(+) [RHEA:24152]
